Organism: Mus musculus (translated from human by orthology)

Regulation collected from pathway and interaction resources:
1. Ar (Androgen receptor) regulates transcription of [this gene product] [HTRIdb; PMID 20610535]

Target: Ica1l
Identifier: Q3TY65
Protein name: Islet cell autoantigen 1-like protein